Isoleucine, leucine, valine biosynthesis in Kordia SMS9

Genome GCF_003352465.1 (Bacteroidota); 10 of 11 orthologous groups present.

- IlvA, Threonine deaminase (COG1171; EC 4.3.1.19): KORDIASMS9_RS04330 (WP_114901664.1, 421 aa)
- IlvB, Acetolactate synthase large subunit (COG0028; EC 2.2.1.6): KORDIASMS9_RS04345 (WP_114901667.1, 577 aa)
- IlvH, Acetolactate synthase small subunit (COG0440; EC 2.2.1.6): KORDIASMS9_RS04340 (WP_114901666.1, 176 aa)
- IlvC, Ketol-acid reductoisomerase (COG0059; EC 1.1.1.86): KORDIASMS9_RS04335 (WP_114901665.1, 500 aa)
- IlvD, Dihydroxyacid dehydratase (COG0129; EC 4.2.1.9): KORDIASMS9_RS04350 (WP_114901668.1, 559 aa)
- LeuA, Isopropylmalate synthase (COG0119; EC 2.3.3.13): KORDIASMS9_RS03715 (WP_114901547.1, 390 aa), KORDIASMS9_RS18515 (WP_114904277.1, 287 aa)
- LeuC, 3-isopropylmalate dehydratase large subunit (COG0065; EC 4.2.1.33): KORDIASMS9_RS03710 (WP_114901546.1, 463 aa)
- LeuD, 3-isopropylmalate dehydratase small subunit (COG0066; EC 4.2.1.33): KORDIASMS9_RS03705 (WP_114901545.1, 194 aa)
- IlvE, Branched-chain amino acid aminotransferase (COG0115; EC 2.6.1.42): KORDIASMS9_RS04355 (WP_114901669.1, 297 aa), KORDIASMS9_RS09585 (WP_114902634.1, 354 aa), KORDIASMS9_RS13770 (WP_114903392.1, 279 aa), KORDIASMS9_RS21505 (WP_114904828.1, 354 aa)
- AspB, Alanine aminotransferase (COG0436; EC 2.6.1.2): KORDIASMS9_RS01245 (WP_114901099.1, 381 aa), KORDIASMS9_RS07610 (WP_205318070.1, 380 aa), KORDIASMS9_RS10385 (WP_114902782.1, 394 aa), KORDIASMS9_RS11115 (WP_114902914.1, 396 aa)
Not found in this genome: TyrB (COG1448)
